Organism: Chondrus crispus
Source: MapMan bin assignment (Mercator4 X4, Ensembl Plants 39)

Genes assigned to this bin (1):
- CHC_T00010141001 (Similar to putative C-type U1 snRNP)

MapMan bin: RNA processing > RNA splicing > U2-type-intron-specific major spliceosome > U1 small nuclear ribonucleoprotein particle (snRNP) > U1C snRNP component
Identifier: 16.4.1.1.3
Parent bin: RNA processing > RNA splicing > U2-type-intron-specific major spliceosome > U1 small nuclear ribonucleoprotein particle (snRNP)
